Glycerolipid metabolism - Oreochromis niloticus (Nile tilapia)
KEGG pathway onl00561
Organism: Oreochromis niloticus (Nile tilapia) (Eukaryotes > Animals > Fishes > other Teleostei)
The steps and any description are KEGG's general ones. This genome's genes are matched to them by orthology.
Class: Metabolism > Lipid metabolism

Triacylglycerol biosynthesis (module M00089, complete in this genome)
(1) sn-Glycerol 3-phosphate => 1-Acyl-sn-glycerol 3-phosphate. sn-Glycerol 3-phosphate + Acyl-CoA <=> 1-Acyl-sn-glycerol 3-phosphate + CoA (R00851, EC 2.3.1.15). Catalysed by glycerol-3-phosphate O-acyltransferase 1/2: gpat2 (100694081), gpam (100705927); glycerol-3-phosphate O-acyltransferase 3/4: gpat4 (100690762), gpat3 (100703291), gpat4 (100709805), agpat9l (100712395).
(2) 1-Acyl-sn-glycerol 3-phosphate => Phosphatidate. Phosphatidate + CoA <=> 1-Acyl-sn-glycerol 3-phosphate + Acyl-CoA (R02241, EC 2.3.1.51). Catalysed by lysophosphatidate acyltransferase: agpat2 (100701022); lysocardiolipin and lysophospholipid acyltransferase: lclat1 (100710226); lysophospholipid acyltransferase 1/2: mboat2b (100694335), mboat1 (100698309), mboat2a (100698509); lysophosphatidic acid acyltransferase / lysophosphatidylinositol acyltransferase: agpat3 (100701912), agpat4 (100710123); lysophosphatidiate acyltransferase: agpat5 (100695011).
(3) Phosphatidate => 1,2-Diacyl-sn-glycerol. Phosphatidate + H2O <=> 1,2-Diacyl-sn-glycerol + Orthophosphate (R02239, EC 3.1.3.4). Catalysed by phospholipid phosphatase: 100690304, 100694799, plpp2b (100697320), ppap2d (100698562), 100705853, plpp3 (100706987), plpp1a (100708451), plpp2a (100708784); phosphatidate phosphatase LPIN: 100697401, lpin1b (100703868), lpin1a (100705181), lpin2 (100710206), lpin2 (100711622); diacylglycerol diphosphate phosphatase / phosphatidate phosphatase: plpp4 (100698558), plpp5 (100701477).
(4) 1,2-Diacyl-sn-glycerol => Triacylglycerol. Triacylglycerol + CoA <=> 1,2-Diacyl-sn-glycerol + Acyl-CoA (R02251, EC 2.3.1.20). Catalysed by diacylglycerol O-acyltransferase 1: dgat1a (100691083), 100691118, 102081853; diacylglycerol O-acyltransferase 2: mogat3b (100707401), dgat2 (100709028).

Acylglycerol degradation (module M00098, complete in this genome)
(1) Triacylglycerol => 1,2-Diacyl-sn-glycerol. Triacylglycerol + H2O <=> 1,2-Diacyl-sn-glycerol + Fatty acid (R02250, EC 3.1.1.3). Catalysed by bile salt-stimulated lipase: cel.2 (100703411), 109199076, 109199077; patatin-like phospholipase domain-containing protein 3: pnpla3 (100697802); patatin-like phospholipase domain-containing protein 2: pnpla2 (100690902), pnpla1 (100692445), 100697369, 100697903; hepatic triacylglycerol lipase: lipca (100534446); endothelial lipase: lipg (100710519).
(2) 1,2-Diacyl-sn-glycerol => 1-Acylglycerol. 1,2-Diacyl-sn-glycerol + H2O <=> 1-Acylglycerol + Fatty acid (R02687, EC 3.1.1.3). Catalysed by bile salt-stimulated lipase: cel.2, 109199076, 109199077; patatin-like phospholipase domain-containing protein 3: pnpla3; patatin-like phospholipase domain-containing protein 2: pnpla2, pnpla1, 100697369, 100697903; hepatic triacylglycerol lipase: lipca; endothelial lipase: lipg.
(3) 1-Acylglycerol => Glycerol. 1-Acylglycerol + H2O <=> Glycerol + Fatty acid (R01351, EC 3.1.1.23). Catalysed by acylglycerol lipase: mgll (100708617); abhydrolase domain-containing protein 16A: abhd16a (100694166).

Further reactions
Glycerol => sn-Glycerol 3-phosphate. ATP + Glycerol <=> ADP + sn-Glycerol 3-phosphate (R00847, EC 2.7.1.30). Catalysed by glycerol kinase: 100693874, 100710600.
1-Acylglycerol => 1-Acyl-sn-glycerol 3-phosphate. ATP + 1-Acylglycerol <=> ADP + 1-Acyl-sn-glycerol 3-phosphate (R02757, EC 2.7.1.94). Catalysed by acylglycerol kinase: agk (100700196).
1-Acylglycerol => 1,2-Diacyl-sn-glycerol. Acyl-CoA + 1-Acylglycerol <=> CoA + 1,2-Diacyl-sn-glycerol (R03755, EC 2.3.1.22). Catalysed by 2-acylglycerol O-acyltransferase 2: mogat3a (100709478), mogat2 (100711434); DGAT1/2-independent enzyme synthesizing storage lipids: tmem68 (100711243).
1,2-Diacyl-sn-glycerol => Phosphatidate. ATP + 1,2-Diacyl-sn-glycerol <=> ADP + Phosphatidate (R02240, EC 2.7.1.107). Catalysed by diacylglycerol kinase (ATP): dgkh (100690301), dgki (100690745), dgkb (100690934), dgkzb (100691148), dgkab (100691250), dgkd (100693303), 100698887, dgkg (100698894), dgkq (100701920), si:dkey-172j4.3 (100708735), dgkaa (100709397), dgke (100711933).
Digalactosyl-diacylglycerol => 1,2-Diacyl-3-beta-D-galactosyl-sn-glycerol. Digalactosyl-diacylglycerol + H2O <=> 1,2-Diacyl-3-beta-D-galactosyl-sn-glycerol + D-Galactose (R04470, EC 3.2.1.22). Catalysed by alpha-galactosidase: gla (100711467).
Triacylglycerol => Fatty acid + 1,2-Diacyl-sn-glycerol. Glycerol + Fatty acid <=> Triacylglycerol (R01350, EC 3.1.1.34). Catalysed by lipoprotein lipase: lpla (100534504), lpl2a (100689908).
1-Acylglycerol => 1,2-Diacyl-sn-glycerol. 2,3-Dehydroacyl-CoA + 1-Acylglycerol <=> CoA + 1,2-Diacyl-sn-glycerol (R03756, EC 2.3.1.22). Catalysed by 2-acylglycerol O-acyltransferase 2: mogat3a, mogat2; DGAT1/2-independent enzyme synthesizing storage lipids: tmem68.
Glycerone => Glycerone phosphate. ATP + Glycerone <=> ADP + Glycerone phosphate (R01011, EC 2.7.1.29). Catalysed by triose/dihydroxyacetone kinase / FAD-AMP lyase (cyclizing): tkfc (100692489).
Glycerol <=> D-Glyceraldehyde. Glycerol + NAD+ <=> D-Glyceraldehyde + NADH + H+ (R01036, EC 1.1.1.21). Catalysed by aldehyde reductase: 100700843.
D-Glyceraldehyde <=> D-Glycerate. D-Glyceraldehyde + NAD+ + H2O <=> D-Glycerate + NADH + H+ (R01752, EC 1.2.1.3). Catalysed by aldehyde dehydrogenase (NAD+): 100693723, aldh3a2b (100698670), aldh16a1 (100705854), aldh2 (100707184), 102078289; aldehyde dehydrogenase family 9 member A1: aldh9a1b (100703463), 100707441, 102082725, aldh9a1a.1 (109194280), 109196929; aldehyde dehydrogenase family 7 member A1: aldh7a1 (100699093).
D-Glycerate => 2-Phospho-D-glycerate. D-Glycerate + ATP <=> 2-Phospho-D-glycerate + ADP (R08572, EC 2.7.1.165). Catalysed by glycerate 2-kinase: glyctk (100698763).
Glycerol <=> D-Glyceraldehyde. Glycerol + NADP+ <=> D-Glyceraldehyde + NADPH + H+ (R01041, EC 1.1.1.2, 1.1.1.21). Catalysed by alcohol dehydrogenase (NADP+): akr1a1a (100534433), akr1a1b (100697867); aldehyde reductase: 100700843.

Modules complete in this genome
Acylglycerol degradation (M00098)
Triacylglycerol biosynthesis (M00089)
